RNA processing > RNA modification > N6-threonylcarbamoylation > KEOPS/EKC threonylcarbamoyl-AMP synthase complex > component PCC1
Musa acuminata, MapMan bin assignment (PLAZA 5.0)

Identifier: 16.5.2.2.4
Parent bin: RNA processing > RNA modification > N6-threonylcarbamoylation > KEOPS/EKC threonylcarbamoyl-AMP synthase complex

Genes assigned to this bin (2):
- Ma02_g02260
- Ma11_g14140
